# Prmt1
Organism: Mus musculus (translated from human by orthology)
Modification: phosphorylation
Evidence: text mining, prediction, high-throughput screens or automatic expansion of pathway diagrams; not curated as such by hand; the effect may be indirect
Protein name: Protein arginine N-methyltransferase 1

Proteins and sites reported downstream:
- Hnrnpk: Ser302 [REACH]
- Map3k5: Ser90 [REACH; PMID 26912789]